One subsystem of AGORA2 Helicobacter apodemus SCJK1, a genome-scale metabolic model of Helicobacter apodemus SCJK1, version 2.01: 4 reactions and 6 genes.
Reactions are grouped by the subsystem they have in other AGORA2 strains.

- Formate + NAD+ -> CO2 + NADH in the cytoplasm. Formate Dehydrogenase (EC 1.2.1.2), encoded by CDV25_RS02060.
- glyoxylate + H2O + NAD+ -> 2 H+ + NADH + oxalate(2-) in the cytoplasm. Glyoxylate Oxidase, encoded by CDV25_RS02845 or CDV25_RS06505.
- 2-phosphonatoglycolate(3-) + H2O -> glycolate + phosphate in the cytoplasm. Phosphoglycolate Phosphatase (EC 3.1.3.18), encoded by CDV25_RS04015.
- L-tartrate -> H2O + Oxaloacetate in the cytoplasm. L(+)-tartrate dehydratase (EC 4.2.1.32), encoded by CDV25_RS00625 or CDV25_RS00630.

Genes: CDV25_RS02060, CDV25_RS02845, CDV25_RS06505, CDV25_RS04015, CDV25_RS00625, CDV25_RS00630

Subsystem: Glyoxylate and dicarboxylate metabolism